Organism: Polymorphospora rubra. Proteins placed by automatic annotation (unreviewed entries).

Member: enoyl-[acyl-carrier-protein] reductase (NADH) (EC 1.3.1.9). Genes: Prubr_01740 (A0A810MU08)
  a 2,3-saturated acyl-[ACP] + NAD(+) = a (2E)-enoyl-[ACP] + NADH + H(+) [RHEA:10240]

Pathway: mycolic acid biosynthesis (lipid metabolism) in Polymorphospora rubra.
